Organism: Elaeis guineensis
Source: PlantRegMap
Method: promoter scan with the factor's binding motif, no further support

Genes with the motif in their promoter (296):
LOC105036225 LOC105053852 LOC105034120 LOC105051259 LOC105050905 LOC105043236 LOC105034063 LOC105040033 LOC105034563 LOC105039453 LOC105043200 LOC105041277 LOC105038887 LOC105040889 LOC105044062 LOC105047634 LOC105056349 LOC105034055 LOC105044745 LOC105043455 LOC105046244 LOC105038223 LOC105059227 LOC105047160 LOC105034225
LOC105032821 LOC105054141 LOC105058569 LOC105054236 LOC105036697 LOC105036930 LOC105044429 LOC105033983 LOC105043720 LOC105051396 LOC105049977 LOC105035382 LOC105043303 LOC105039433 LOC105050350 LOC105032050 LOC105040943 LOC105035951 LOC105047187 LOC105035924 LOC105033420 LOC105056174 LOC105038431 LOC105033631 LOC105040993
LOC105049680 LOC105042931 LOC105041943 LOC105046413 LOC105052442 LOC105048331 LOC105053501 LOC105060713 LOC105039855 LOC105055871 LOC105045246 LOC105038271 LOC105043119 LOC105039779 LOC105059705 LOC105038840 LOC105043642 LOC105053235 LOC105044809 LOC105056609 LOC105034579 LOC105054637 LOC105044381 LOC105040554 LOC105047190
LOC105043930 LOC105039075 LOC105047838 LOC105035383 LOC105056246 LOC105036097 LOC105056966 LOC105042081 LOC105048113 LOC105048225 LOC105038735 LOC105055626 LOC105045057 LOC105050397 LOC105037012 LOC105051907 LOC105058450 LOC105044661 LOC105055253 LOC105037263 LOC105040266 LOC105033151 LOC105035742 LOC105037743 LOC105040484
LOC105043527 LOC105032185 LOC105060633 LOC105059550 LOC105057332 LOC105057702 LOC105038409 LOC105060916 LOC105061227 LOC105044435 LOC105048895 LOC105048087 LOC105043357 LOC105036767 LOC105044954 LOC105054092 LOC105048444 LOC105054313 LOC105038648 LOC105052271 LOC105040576 LOC105046323 LOC105061337 LOC105047526 LOC105058031
LOC105057173 LOC105053480 LOC105042717 LOC105056937 LOC105040065 LOC105042483 LOC105058872 LOC105035776 LOC105050812 LOC105047269 LOC105057165 LOC105046932 LOC105035797 LOC105051257 LOC105054933 LOC105035706 LOC105057850 LOC105053084 LOC105053525 LOC105046819 LOC105053791 LOC105033877 LOC105034356 LOC105048827 LOC105036068
LOC105044574 LOC105056614 LOC105048603 LOC105053152 LOC105049316 LOC105060565 LOC105035663 LOC105041178 LOC105059345 LOC105036719 LOC105053369 LOC105060778 LOC105039551 LOC105033131 LOC105049835 LOC105059684 LOC105048821 LOC105034984 LOC105038175 LOC105038257 LOC105058088 LOC105050547 LOC105041864 LOC105044319 LOC105053746
LOC105044348 LOC105051150 LOC105041294 LOC105047675 LOC105056079 LOC105035731 LOC105040493 LOC105033697 LOC105037969 LOC105057280 LOC105041692 LOC105054388 LOC105048590 LOC105034651 LOC105042524 LOC105037979 LOC105045972 LOC105056125 LOC105044820 LOC105037548 LOC105054406 LOC105057786 LOC105048977 LOC105045751 LOC105032776
LOC105034914 LOC105041621 LOC105034217 LOC105034271 LOC105040881 LOC105060057 LOC105034204 LOC105036066 LOC105049850 LOC105061579 LOC105047350 LOC105048917 LOC105047933 LOC105032561 LOC105037323 LOC105038637 LOC105046346 LOC105032044 LOC105044776 LOC105040017 LOC105050224 LOC105050348 LOC105037374 LOC105044303 LOC105033242
LOC105057124 LOC105038293 LOC105039398 LOC105041203 LOC105059041 LOC105055056 LOC105046815 LOC105061536 LOC105050463 LOC105049467 LOC105057524 LOC105060237 LOC105048749 LOC105047345 LOC105054924 LOC105059277 LOC105037952 LOC105048564 LOC105040373 LOC105059929 LOC105046332 LOC105045347 LOC105048293 LOC105060566 LOC105037866
LOC105051078 LOC105033982 LOC105042959 LOC105037442 LOC105044895 LOC105054779 LOC105045525 LOC105055749 LOC105057525 LOC105043179 LOC105035194 LOC105042307 LOC105050831 LOC105050859 LOC105050080 LOC105046699 LOC105037821 LOC105047032 LOC105031958 LOC105059481 LOC105045801 LOC105048103 LOC105041868 LOC105054101 LOC105051719
LOC105059242 LOC105058326 LOC105052067 LOC105038969 LOC105032842 LOC105055949 LOC105033567 LOC105044066 LOC105059773 LOC105034186 LOC105034215 LOC105043440 LOC105044569 LOC105046225 LOC105044942 LOC105040615 LOC105048374 LOC105047168 LOC105050757 LOC105059568 LOC105057258

Regulon: LOC105039969 targets
Product: cell division cycle 5-like protein
